One subsystem of EMBL GEMs Chitinophaga rupis DSM 21039, a genome-scale metabolic model of Chitinophaga rupis DSM 21039: 25 reactions and 24 genes.
The model file names no subsystems; reactions are grouped by the subsystem or pathway that their identifiers have in BiGG, VMH, KEGG or MetaCyc, so a group may be only a fragment of its pathway.

reaction | equation | compartment | EC | gene rule | PMID
Chloride transport out via proton antiport (2:1) (periplasm) | H+ [cytosol] + 2 Chloride [periplasm] -> 2 Chloride [cytosol] + H+ [periplasm] | several | - | WP_089906759.1 | -
Cobalt (Co+2) transport out via proton antiport (periplasm) | Co2+ [cytosol] + H+ [periplasm] -> H+ [cytosol] + Co2+ [periplasm] | several | - | WP_089917752.1 | -
Copper transport in via permease (no H+) | Cu2+ [periplasm] -> Cu2+ [cytosol] | several | - | - | -
Enterochelin Esterase | Enterochelin + 3 H2O -> 3 2,3-dihydroxybenzoylserine + 3 H+ | cytosol | 3.1.1 | WP_089919822.1 | -
Glycosyl transferase | Enterochelin + UDPglucose -> H+ + UDP + Enterobactin monoglycosylated | cytosol | - | WP_089919692.1 | -
Glycosyl transferase | UDPglucose + Enterobactin monoglycosylated -> H+ + UDP + Salmochelin-S4 | cytosol | - | WP_089919692.1 | -
Iron (II) transport via ABC system (periplasm) | ATP [cytosol] + H2O [cytosol] + Fe2+ [periplasm] -> ADP [cytosol] + Fe2+ [cytosol] + H+ [cytosol] + Phosphate [cytosol] | several | - | WP_089914403.1 or WP_089921033.1 | -
Enterochelin transport (secretion periplasm) | Enterochelin [periplasm] + H+ [periplasm] -> H+ [cytosol] + Enterochelin [extracellular space] | several | - | WP_089919870.1 | -
Magnesium (Mg+2) ABC transporter (ubtake, periplasm) | ATP [cytosol] + H2O [cytosol] + Magnesium [periplasm] -> ADP [cytosol] + H+ [cytosol] + Magnesium [cytosol] + Phosphate [cytosol] | several | 3.6.3.2 | WP_089908958.1 or WP_089909029.1 or WP_089911866.1 or WP_089913532.1 | -
Manganese (Mn+2) transport out via proton antiport (periplasm) | Mn2+ [cytosol] + H+ [periplasm] -> H+ [cytosol] + Mn2+ [periplasm] | several | - | WP_089917752.1 | -
Molybdate transport via ABC system (periplasm) | ATP [cytosol] + H2O [cytosol] + Molybdate [periplasm] -> ADP [cytosol] + H+ [cytosol] + Molybdate [cytosol] + Phosphate [cytosol] | several | 3.6.3.29 | WP_089918901.1 and WP_089918903.1 | -
Sodium proton antiporter (H:NA is 2) (periplasm) | Sodium [cytosol] + 2 H+ [periplasm] -> 2 H+ [cytosol] + Sodium [periplasm] | several | - | WP_089914627.1 | -
Sodium transport out via proton antiport (cytoplasm to periplasm) | Sodium [cytosol] + H+ [periplasm] -> H+ [cytosol] + Sodium [periplasm] | several | - | WP_089906246.1 or WP_089907087.1 or WP_089920180.1 or WP_089921119.1 | -
Ammonia reversible transport (periplasm) | Ammonium [periplasm] <-> Ammonium [cytosol] | several | - | WP_089906750.1 (can also be spontaneous) | -
NO transport (diffusion) | Nitric oxide [periplasm] <-> Nitric oxide [cytosol] | several | - | none (spontaneous) | -
Phosphate reversible transport via symport (periplasm) | H+ [periplasm] + Phosphate [periplasm] <-> H+ [cytosol] + Phosphate [cytosol] | several | - | WP_089906454.1 | -
Salmochelin S4 transport secretion periplasm | H+ [periplasm] + Salmochelin-S4 [periplasm] -> H+ [cytosol] + Salmochelin-S4 [extracellular space] | several | - | - | -
Sulfate transport in via proton symport (periplasm to cytoplasm) | H+ [periplasm] + Sulfate [periplasm] -> H+ [cytosol] + Sulfate [cytosol] | several | - | - | -
Zinc (Zn+2) transport out via proton antiport (periplasm) | Zinc [cytosol] + H+ [periplasm] -> H+ [cytosol] + Zinc [periplasm] | several | - | WP_089917752.1 | -
Cadmium (Cd+2) transport out via proton antiport (periplasm) | Cadmium [cytosol] + H+ [periplasm] -> H+ [cytosol] + Cadmium [periplasm] | several | - | WP_089917752.1 | -
Cadmium (+2) transport in via permease (no H+) | Cadmium [periplasm] -> Cadmium [cytosol] | several | - | - | -
Potassium transport in via proton symport (periplasm) | H+ [periplasm] + Potassium [periplasm] -> H+ [cytosol] + Potassium [cytosol] | several | - | WP_089906118.1 | -
Potassium transport out via proton antiport (periplasm) | Potassium [cytosol] + H+ [periplasm] -> H+ [cytosol] + Potassium [periplasm] | several | - | WP_089906246.1 or WP_089906761.1 or WP_089907087.1 or WP_089915931.1 or WP_089916195.1 | -
Nickle (Ni+2) transport out via proton antiport (periplasm) | Nickel [cytosol] + H+ [periplasm] -> H+ [cytosol] + Nickel [periplasm] | several | - | WP_089917752.1 | -
Nickel transport via ABC system (uptake, periplasm) | ATP [cytosol] + H2O [cytosol] + Nickel [periplasm] -> ADP [cytosol] + H+ [cytosol] + Nickel [cytosol] + Phosphate [cytosol] | several | 3.6.3.24 | WP_089908958.1 | -

Genes: WP_089917752.1, WP_089906759.1, WP_089919822.1, WP_089919692.1, WP_089914403.1, WP_089921033.1, WP_089919870.1, WP_089906118.1, WP_089906246.1, WP_089906761.1, WP_089907087.1, WP_089915931.1, WP_089916195.1, WP_089908958.1, WP_089909029.1, WP_089911866.1, WP_089913532.1, WP_089918901.1, WP_089918903.1, WP_089914627.1, WP_089920180.1, WP_089921119.1, WP_089906750.1, WP_089906454.1

Subsystem: Inorganic Ion Transport and Metabolism